urea cycle in Saccharina japonica
Subsystem of 16bestgem Saccharina japonica, a genome-scale metabolic model of Saccharina japonica. It holds 5 reactions and 15 genes.

1. carbamoyl-phosphate synthase (ammonia) (RXN-13202)
   2 ATP + hydrogencarbonate + ammonium => phosphate + 2 H+ + 2 ADP + carbamoyl phosphate  (cytosol)
   Genes: (SJ17851) or (SJ15949)

2. Carbamoyl-phosphate:L-ornithine carbamoyltransferase (ORNCARBAMTRANSFER-RXN)
   L-ornithine + carbamoyl phosphate <=> H+ + L-citrulline + phosphate  (cytosol)
   Genes: (SJ18541) or (SJ07036)

3. L-Citrulline:L-aspartate ligase (AMP-forming) (ARGSUCCINSYN-RXN)
   L-aspartate + L-citrulline + ATP => H+ + L-arginino-succinate + diphosphate + AMP  (cytosol)
   Genes: SJ10377

4. N-(L-Argininosuccinate) arginie-lyase (ARGSUCCINLYA-RXN)
   L-arginino-succinate <=> L-arginine + fumarate  (cytosol)
   Genes: (SJ20639) or (SJ07033)

5. L-Arginine amidinohydrolase (ARGINASE-RXN)
   H2O + L-arginine <=> urea + L-ornithine  (cytosol)
   Genes: (SJ12906) or (SJ03396) or (SJ00773) or (SJ14812 and SJ14811) or (SJ03765) or (SJ15906) or (SJ20498)

Genes: SJ12906, SJ03396, SJ00773, SJ14812, SJ14811, SJ03765, SJ15906, SJ20498, SJ20639, SJ07033, SJ10377, SJ18541, SJ07036, SJ17851, SJ15949